Oxidative phosphorylation - Neisseria dumasiana
KEGG pathway ndu00190
Organism: Neisseria dumasiana (Prokaryotes > Bacteria > Betaproteobacteria > Neisseria)
Genes are placed on KEGG's reference pathway by orthology. The organism may not use every step.
Class: Metabolism > Energy metabolism

[Reactions]
  Succinate + Quinone => Fumarate + Hydroquinone. Quinone + Succinate <=> Hydroquinone + Fumarate (R02164, EC 1.3.5.1). Catalysed by succinate dehydrogenase flavoprotein subunit: sdhA (LVJ88_04370); succinate dehydrogenase iron-sulfur subunit: LVJ88_04375; succinate dehydrogenase cytochrome b subunit: sdhC (LVJ88_04360); succinate dehydrogenase membrane anchor subunit: sdhD (LVJ88_04365).
  Ubiquinone + NADH + H+ => Ubiquinol + NAD+. Ubiquinone + NADH + H+ + 4 H+ <=> Ubiquinol + NAD+ + 4 H+ (R11945, EC 7.1.1.2). Catalysed by NADH-quinone oxidoreductase subunit A: LVJ88_00260; NADH-quinone oxidoreductase subunit B: LVJ88_00265; NADH-quinone oxidoreductase subunit C: LVJ88_00270; NADH-quinone oxidoreductase subunit D: nuoD (LVJ88_00275); NADH-quinone oxidoreductase subunit E: nuoE (LVJ88_00280); NADH-quinone oxidoreductase subunit F: nuoF (LVJ88_00290); NADH-quinone oxidoreductase subunit G: nuoG (LVJ88_00300); NADH-quinone oxidoreductase subunit H: nuoH (LVJ88_00305); NADH-quinone oxidoreductase subunit I: nuoI (LVJ88_00310); NADH-quinone oxidoreductase subunit J: LVJ88_00315; NADH-quinone oxidoreductase subunit K: nuoK (LVJ88_00320); NADH-quinone oxidoreductase subunit L: nuoL (LVJ88_00325); NADH-quinone oxidoreductase subunit M: LVJ88_00330; NADH-quinone oxidoreductase subunit N: nuoN (LVJ88_00335).

[Other genes on the map]
  petA (LVJ88_10960): ubiquinol-cytochrome c reductase iron-sulfur subunit [K00411; EC 7.1.1.8]
  LVJ88_10965: cytochrome bc complex cytochrome b subunit [K00412]
  LVJ88_10970: cytochrome c1 [K00413]
  ccoN (LVJ88_09865): cytochrome-c oxidase, cbb3-type subunit I [K00404; EC 7.1.1.9]
  ccoO (LVJ88_09860): cytochrome-c oxidase, cbb3-type subunit II [K00405]
  LVJ88_09855: CcoQ/FixQ family Cbb3-type cytochrome c oxidase assembly chaperone [K00407]
  ccoP (LVJ88_09850): cytochrome-c oxidase, cbb3-type subunit III [K00406]
  atpA (LVJ88_00390): F0F1 ATP synthase subunit alpha [K02111; EC 7.1.2.2, 7.2.2.1]
  atpD (LVJ88_00400): F0F1 ATP synthase subunit beta [K02112; EC 7.1.2.2, 7.2.2.1]
  atpG (LVJ88_00395): F0F1 ATP synthase subunit gamma [K02115]
  LVJ88_00385: F0F1 ATP synthase subunit delta [K02113]
  LVJ88_00405: F0F1 ATP synthase subunit epsilon [K02114]
  atpB (LVJ88_00370): F0F1 ATP synthase subunit A [K02108]
  LVJ88_00380: F0F1 ATP synthase subunit B [K02109]
  atpE (LVJ88_00375): F0F1 ATP synthase subunit C [K02110]
  LVJ88_08825: inorganic diphosphatase [K01507; EC 3.6.1.1]
  ppk1 (LVJ88_03475): polyphosphate kinase 1 [K00937; EC 2.7.4.1]
  ppk2 (LVJ88_01330): polyphosphate kinase 2 [K22468; EC 2.7.4.34]

[Modules complete in this genome]
  Cytochrome c oxidase, cbb3-type (M00156)
  NADH:quinone oxidoreductase, prokaryotes (M00144)
  Succinate dehydrogenase, prokaryotes (M00149)
  Cytochrome bc1 complex respiratory unit (M00151)
  F-type ATPase, prokaryotes and chloroplasts (M00157)
